Phosphatidylglycerol biosynthesis in Paucilactobacillus wasatchensis

Class: Phospholipid metabolism. Proteins placed by automatic annotation (unreviewed entries).

Sub-pathway: phosphatidylglycerol from CDP-diacylglycerol
Step 1 of 2: CDP-diacylglycerol--glycerol-3-phosphate 1-phosphatidyltransferase (EC 2.7.8.5). Genes: pgsA (WDC_0127, A0A0D1ABZ6)
  a CDP-1,2-diacyl-sn-glycerol + sn-glycerol 3-phosphate = a 1,2-diacyl-sn-glycero-3-phospho-(1'-sn-glycero-3'-phosphate) + CMP + H(+) [RHEA:12593]
